Phenylalanine, tyrosine and tryptophan biosynthesis - Flavobacterium cupriresistens
KEGG pathway fcg00400
Organism: Flavobacterium cupriresistens (Prokaryotes > Bacteria > Bacteroidota > Flavobacterium)
Projected from a reference pathway through KEGG orthologs, so not all of it need apply to this organism.
Class: Metabolism > Amino acid metabolism

Tryptophan biosynthesis, chorismate => tryptophan (module M00023, complete in this genome):
Step 1: Chorismate => Anthranilate. Chorismate + Ammonia <=> Anthranilate + Pyruvate + H2O (R00985, EC 4.1.3.27). Catalysed by anthranilate synthase component I: LNP23_21985; anthranilate synthase component II: LNP23_21995. Alternatively: Chorismate + L-Glutamine <=> Anthranilate + Pyruvate + L-Glutamate (R00986, EC 4.1.3.27). Catalysed by anthranilate synthase component I: LNP23_21985; anthranilate synthase component II: LNP23_21995.
Step 2: Anthranilate <=> N-(5-Phospho-D-ribosyl)anthranilate. N-(5-Phospho-D-ribosyl)anthranilate + Diphosphate <=> Anthranilate + 5-Phospho-alpha-D-ribose 1-diphosphate (R01073, EC 2.4.2.18). Catalysed by anthranilate phosphoribosyltransferase: trpD (LNP23_22005).
Step 3: N-(5-Phospho-D-ribosyl)anthranilate <=> 1-(2-Carboxyphenylamino)-1-deoxy-D-ribulose 5-phosphate (R03509, EC 5.3.1.24). Catalysed by phosphoribosylanthranilate isomerase: LNP23_22015.
Step 4: 1-(2-Carboxyphenylamino)-1-deoxy-D-ribulose 5-phosphate <=> Indoleglycerol phosphate. 1-(2-Carboxyphenylamino)-1-deoxy-D-ribulose 5-phosphate <=> Indoleglycerol phosphate + CO2 + H2O (R03508, EC 4.1.1.48). Catalysed by indole-3-glycerol phosphate synthase: trpC (LNP23_22010).
Step 5: Indoleglycerol phosphate <=> L-Tryptophan. L-Serine + Indoleglycerol phosphate <=> L-Tryptophan + D-Glyceraldehyde 3-phosphate + H2O (R02722, EC 4.2.1.20). Catalysed by tryptophan synthase alpha chain: trpA (LNP23_22035); tryptophan synthase beta chain: trpB (LNP23_22020).

Shikimate pathway, phosphoenolpyruvate + erythrose-4P => chorismate (module M00022, partly present):
Step 1: Phosphoenolpyruvate + D-Erythrose 4-phosphate => 2-Dehydro-3-deoxy-D-arabino-heptonate 7-phosphate. Reaction R01826. No gene is listed for this step.
Step 2: 2-Dehydro-3-deoxy-D-arabino-heptonate 7-phosphate => 3-Dehydroquinate. 2-Dehydro-3-deoxy-D-arabino-heptonate 7-phosphate <=> 3-Dehydroquinate + Orthophosphate (R03083, EC 4.2.3.4). Catalysed by 3-dehydroquinate synthase: aroB (LNP23_16045).
Step 3: 3-Dehydroquinate <=> 3-Dehydroshikimate. 3-Dehydroquinate <=> 3-Dehydroshikimate + H2O (R03084, EC 4.2.1.10). Catalysed by 3-dehydroquinate dehydratase II: aroQ (LNP23_00725).
Step 4: 3-Dehydroshikimate <=> Shikimate. Reaction R02413. No gene is listed for this step.
Step 5: Shikimate => Shikimate 3-phosphate. ATP + Shikimate <=> ADP + Shikimate 3-phosphate (R02412, EC 2.7.1.71). Catalysed by shikimate kinase: LNP23_00310.
Step 6: Shikimate 3-phosphate <=> 5-O-(1-Carboxyvinyl)-3-phosphoshikimate. Phosphoenolpyruvate + Shikimate 3-phosphate <=> Orthophosphate + 5-O-(1-Carboxyvinyl)-3-phosphoshikimate (R03460, EC 2.5.1.19). Catalysed by 3-phosphoshikimate 1-carboxyvinyltransferase: aroA (LNP23_02640).
Step 7: 5-O-(1-Carboxyvinyl)-3-phosphoshikimate => Chorismate. 5-O-(1-Carboxyvinyl)-3-phosphoshikimate <=> Chorismate + Orthophosphate (R01714, EC 4.2.3.5). Catalysed by chorismate synthase: aroC (LNP23_19190).

Phenylalanine biosynthesis, chorismate => phenylpyruvate => phenylalanine (module M00024, partly present):
Step 1: Chorismate <=> Prephenate (R01715, EC 5.4.99.5). Catalysed by chorismate mutase: LNP23_02680.
Step 2: Prephenate => Phenylpyruvate. Prephenate <=> Phenylpyruvate + H2O + CO2 (R01373, EC 4.2.1.51). Catalysed by prephenate dehydratase: LNP23_02695.
Step 3: Phenylpyruvate <=> L-Phenylalanine. L-Phenylalanine + 2-Oxoglutarate <=> Phenylpyruvate + L-Glutamate (R00694, EC 2.6.1.1, 2.6.1.9). Catalysed by aspartate aminotransferase: LNP23_08580, LNP23_11835; histidinol-phosphate aminotransferase: hisC (LNP23_15655), LNP23_15975.

Tyrosine biosynthesis, chorismate => HPP => tyrosine (module M00025, partly present):
Step 1: Chorismate <=> Prephenate. Reaction R01715 (LNP23_02680), as in step 1 of module M00024.
Step 2: Prephenate <=> 3-(4-Hydroxyphenyl)pyruvate. Prephenate + NAD+ <=> 3-(4-Hydroxyphenyl)pyruvate + CO2 + NADH + H+ (R01728, EC 1.3.1.12). Catalysed by prephenate dehydrogenase: LNP23_02685.
Step 3: 3-(4-Hydroxyphenyl)pyruvate <=> L-Tyrosine. L-Tyrosine + 2-Oxoglutarate <=> 3-(4-Hydroxyphenyl)pyruvate + L-Glutamate (R00734, EC 2.6.1.1, 2.6.1.9). Catalysed by aspartate aminotransferase: LNP23_08580, LNP23_11835; histidinol-phosphate aminotransferase: hisC, LNP23_15975.

Further reactions:
* L-Arogenate => L-Phenylalanine. L-Arogenate <=> L-Phenylalanine + H2O + CO2 (R00691, EC 4.2.1.51). Catalysed by prephenate dehydratase: LNP23_02695.
* Indoleglycerol phosphate <=> Indole. Indoleglycerol phosphate <=> Indole + D-Glyceraldehyde 3-phosphate (R02340, EC 4.2.1.20). Catalysed by tryptophan synthase alpha chain: trpA; tryptophan synthase beta chain: trpB.
* Indole => L-Tryptophan. L-Serine + Indole <=> L-Tryptophan + H2O (R00674, EC 4.2.1.20). Catalysed by tryptophan synthase alpha chain: trpA; tryptophan synthase beta chain: trpB.
* L-Phenylalanine => L-Tyrosine. Tetrahydrobiopterin + L-Phenylalanine + Oxygen <=> Dihydrobiopterin + L-Tyrosine + H2O (R01795, EC 1.14.16.1). Catalysed by phenylalanine-4-hydroxylase: LNP23_09630.

Modules complete in this genome:
* Tryptophan biosynthesis, chorismate => tryptophan (M00023)
